Organism: Stachybotrys chartarum IBT 7711. Proteins placed by automatic annotation (unreviewed entries).

Sub-pathway: L-leucine from 3-methyl-2-oxobutanoate
Step 2 of 4: 3-isopropylmalate dehydratase (EC 4.2.1.33). Genes: S7711_00821 (A0A084B0A5)
  (2R,3S)-3-isopropylmalate = (2S)-2-isopropylmalate [RHEA:32287]
Step 3 of 4: 3-isopropylmalate dehydrogenase (EC 1.1.1.85). Genes: S7711_08847 (A0A084AHR0)
  (2R,3S)-3-isopropylmalate + NAD(+) = 4-methyl-2-oxopentanoate + CO2 + NADH [RHEA:32271]

Pathway: L-leucine biosynthesis (amino-acid biosynthesis) in Stachybotrys chartarum IBT 7711.
